A KEGG organism pathway
Organism: Alteromonas algae (Prokaryotes > Bacteria > other Gammaproteobacteria > Alteromonas)
The steps and any description are KEGG's general ones. This genome's genes are matched to them by orthology.
Only part of this genome's gene assignments is listed here.

Genes
- wecA (ACOJRU_04205): UDP-GlcNAc:undecaprenyl-phosphate/decaprenyl-phosphate GlcNAc-1-phosphate transferase [K02851; EC 2.7.8.33, 2.7.8.35]

Name of this pathway: O-Antigen repeat unit biosynthesis - Alteromonas algae
KEGG pathway aale00542
Class: Metabolism > Glycan biosynthesis and metabolism
